Coagulation factor X (F10, UniProt P00743)

Organism: Bos taurus
Cofactors: Calcium
EC: 3.4.21.6

Function
Factor Xa is a vitamin K-dependent glycoprotein that converts prothrombin to thrombin in the presence of factor Va, calcium and phospholipid during blood clotting.

Reactions it takes part in
Coagulation factor X => Coagulation factor Xa; catalysed by Tenase complex, Tissue factor:Coagulation factor VIIa